One subsystem of Path2Models BMID000000141114, a genome-scale metabolic model of Cyanothece sp. (strain PCC 7424): 15 reactions and 12 genes.
The model assigns no subsystems; reactions are grouped by the KEGG pathway of their KEGG reaction, so a group may be only a fragment of its pathway. Arrows are two-way because the pipeline did not curate directions.

reaction | equation | compartment | EC | gene rule | PMID
Pyridoxamine-5'-phosphate:oxygen oxidoreductase (deaminating) | H2O + pyridoxamine 5'-phosphate(1-) + dioxygen <-> NH4(+) + pyridoxal 5'-phosphate + hydrogen peroxide | intracellular | 1.4.3.5 | PCC7424_1509 or MetaCyc_GJP7_1611_MONOMER or MetaCyc_GJP7_3992_MONOMER or MetaCyc_GJP7_1527_MONOMER | -
Pyridoxamine:oxygen oxidoreductase (deaminating) | H2O + dioxygen + pyridoxaminium(1+) <-> NH4(+) + hydrogen peroxide + pyridoxal | intracellular | 1.4.3.5 | PCC7424_1509 | -
Pyridoxine:oxygen oxidoreductase (deaminating) | dioxygen + pyridoxine <-> hydrogen peroxide + pyridoxal | intracellular | 1.1.3.12, 1.4.3.5 | PCC7424_1509 | -
Pyridoxine:NADP+ 4-oxidoreductase | H(+) + pyridoxal + NADPH <-> pyridoxine + NADP(+) | intracellular | 1.1.1.65 | PCC7424_1509 | -
ATP:pyridoxine 5'-phosphotransferase | H(+) + pyridoxine 5'-phosphate(2-) + ADP <-> ATP + pyridoxine | intracellular | 2.7.1.-, 2.7.1.35 | - | -
ATP:pyridoxal 5'-phosphotransferase | H(+) + pyridoxal 5'-phosphate + ADP <-> ATP + pyridoxal | intracellular | 2.7.1.35 | - | -
Pyridoxine 5-phosphate:oxygen oxidoreductase | dioxygen + pyridoxine 5'-phosphate(2-) <-> pyridoxal 5'-phosphate + hydrogen peroxide | intracellular | 1.4.3.5 | PCC7424_1509 or MetaCyc_GJP7_1527_MONOMER | -
pyridoxine 5'-phosphate synthase | H(+) + 2 H2O + pyridoxine 5'-phosphate(2-) + phosphate <-> 3-ammonio-2-oxopropyl phosphate(1-) + 1-deoxy-D-xylulose 5-phosphate(2-) | intracellular | 2.6.99.2 | PCC7424_1265 or MetaCyc_GJP7_1279_MONOMER | -
R07406 | 2 H(+) + (2S)-2-amino-3-oxo-4-(phosphonatooxy)butanoate <-> 3-ammonio-2-oxopropyl phosphate(1-) + CO(2) | intracellular | 1.1.1.262 | - | -
ATP:pyridoxal 5'-phosphotransferase | H(+) + pyridoxamine 5'-phosphate(1-) + ADP <-> ATP + pyridoxaminium(1+) | intracellular | 2.7.1.35 | - | -
O-Phospho-4-hydroxy-L-threonine phospho-lyase (adding water) | H2O + 4-(phosphonooxy)-L-threonine <-> 4-hydroxy-L-threonine + phosphate | intracellular | 4.2.3.1 | PCC7424_0595 or PCC7424_2502 | -
NAD-dependent threonine 4-phosphate dehydrogenase | 2 H(+) + NADH(2-) + (2S)-2-amino-3-oxo-4-(phosphonatooxy)butanoate <-> 4-(phosphonooxy)-L-threonine + NAD(+) | intracellular | 1.1.1.262 | PCC7424_4519 or MetaCyc_GJP7_4569_MONOMER | -
4-phospho-D-erythronate:NAD+ 2-oxidoreductase | H(+) + NADH(2-) + (R)-3-hydroxy-2-oxo-4-(phosphonatoooxy)butanoate <-> 4-O-phosphonato-D-erythronate(3-) + NAD(+) | intracellular | 1.1.1.290 | MetaCyc_GJP7_4831_MONOMER | -
D-erythrose 4-phosphate:NAD+ oxidoreductase | H2O + D-erythrose 4-phosphate(2-) + NAD(+) <-> 2 H(+) + NADH(2-) + 4-O-phosphonato-D-erythronate(3-) | intracellular | 1.2.1.72 | MetaCyc_GJP7_2246_MONOMER | -
O-Phospho-4-hydroxy-L-threonine:2-oxoglutarate aminotransferase | 2-oxoglutarate + 4-(phosphonooxy)-L-threonine <-> (R)-3-hydroxy-2-oxo-4-(phosphonatoooxy)butanoate + L-glutamate | intracellular | 2.6.1.52 | - | -

Subsystem: Vitamin B6 metabolism